Organism: Brevibacillus fortis. Proteins placed by automatic annotation (unreviewed entries).

Other members. Genes: C7R93_18340 (A0A2P7V2L9), C7R93_18335 (A0A2P7V2M2), C7R93_18330 (A0A2P7V2M6)

Pathway: bacillaene biosynthesis (antibiotic biosynthesis) in Brevibacillus fortis.
